Glycolysis in Candidatus Phytoplasma pruni

Class: Carbohydrate degradation. Proteins placed by automatic annotation (unreviewed entries).

Sub-pathway: D-glyceraldehyde 3-phosphate and glycerone phosphate from D-glucose
Step 2 of 4: glucose-6-phosphate isomerase (EC 5.3.1.9). Genes: pgi (HR065_00390, A0A851HI93)
  alpha-D-glucose 6-phosphate = beta-D-fructose 6-phosphate [RHEA:11816]
Step 3 of 4: 6-phosphofructokinase (EC 2.7.1.11). Genes: pfkA (HR065_00410, A0A851H9K2)
  beta-D-fructose 6-phosphate + ATP = beta-D-fructose 1,6-bisphosphate + ADP + H(+) [RHEA:16109]

Sub-pathway: D-glyceraldehyde 3-phosphate from glycerone phosphate
Step 1 of 1: triose-phosphate isomerase (EC 5.3.1.1). Genes: tpiA (HR065_01145, A0A851HGC6)
  D-glyceraldehyde 3-phosphate = dihydroxyacetone phosphate [RHEA:18585]

Sub-pathway: pyruvate from D-glyceraldehyde 3-phosphate
Step 2 of 5: phosphoglycerate kinase (EC 2.7.2.3). Genes: pgk (HR065_00400, A0A851HBT8)
  (2R)-3-phosphoglycerate + ATP = (2R)-3-phospho-glyceroyl phosphate + ADP [RHEA:14801]
Step 3 of 5: phosphoglycerate mutase (2,3-diphosphoglycerate-dependent) (EC 5.4.2.11); phosphoglycerate mutase (2,3-diphosphoglycerate-independent) (EC 5.4.2.12). Genes: gpmI (HR065_00795, A0A851HIG8)
  (2R)-2-phosphoglycerate = (2R)-3-phosphoglycerate [RHEA:15901]
Step 4 of 5: phosphopyruvate hydratase (EC 4.2.1.11). Genes: eno (HR065_00790, A0A851H9L2)
  (2R)-2-phosphoglycerate = phosphoenolpyruvate + H2O [RHEA:10164]
Step 5 of 5: pyruvate kinase (EC 2.7.1.40). Genes: pyk (HR065_00800, A0A851HH68)
  pyruvate + ATP = phosphoenolpyruvate + ADP + H(+) [RHEA:18157]
